Protein biosynthesis > ribosome biogenesis > large ribosomal subunit (LSU) > LSU proteome > component RPL37a
Cenchrus purpureus, MapMan bin assignment (PLAZA 5.0)

Identifier: 17.1.2.1.40
Parent bin: Protein biosynthesis > ribosome biogenesis > large ribosomal subunit (LSU) > LSU proteome

Genes assigned to this bin (4):
- GWHGAORA023304
- GWHGAORA032074
- GWHGAORA044338
- GWHGAORA061396
